# NEURODEVELOPMENTAL DISORDER WITH LANGUAGE IMPAIRMENT, AUTISM, AND ATTENTION DEFICIT-HYPERACTIVITY DISORDER

Organism: Mus musculus
Source: Rat Genome Database disease ontology annotations
Evidence codes: ISO sequence orthology

This disease is characterized by speech delay and language difficulties, behavioral abnormalities, and variably impaired intellectual development (in most patients).

Genes annotated directly (1):
- Caprin1 (cell cycle associated protein 1): ISO from OMIM; ISO from ClinVar PMID:25741868

Identifier: DOID:9007586
Synonyms: NEDLAAD
Parent terms: is a attention deficit hyperactivity disorder; is a autistic disorder; is a Neurodevelopmental Disorders; is a language disorder
